One subsystem of Corynebacterium-Pseudopelargi (paromita98/RECONSTRUCTION-OF-GENOME-SCALE-METABOLIC-MODEL), a genome-scale metabolic model of Corynebacterium pseudopelargi: 3 reactions.

1. ATP:D-fructose 6-phosphotransferase, EC 2.7.1.4
   ATP + D-Fructose → H+ + ADP + D-fructose-6-phosphate  (cytosol)

2. ATP:D-fructose 6-phosphotransferase, EC 2.7.1.4
   ATP + D-Fructose → H+ + ADP + 6-O-phosphonato-beta-D-fructofuranose  (cytosol)

3. ATP:D-fructose 6-phosphotransferase, EC 2.7.1.4
   ATP + FRUCTOSE → H+ + ADP + 6-O-phosphonato-beta-D-fructofuranose  (cytosol)

Subsystem: D-sorbitol degradation I